Organism: Estrella lausannensis. Proteins placed by automatic annotation (unreviewed entries).

Sub-pathway: UDP from UMP (UMPK route)
Step 1 of 1: UMP kinase (EC 2.7.4.22). Genes: pyrH (ELAC_1508, A0A0H5DRK5)
  UMP + ATP = UDP + ADP [RHEA:24400]

Sub-pathway: CTP from UDP
Step 2 of 2: CTP synthase (glutamine hydrolyzing) (EC 6.3.4.2). Genes: pyrG (ELAC_0806, A0A0H5DP64)
  UTP + L-glutamine + ATP + H2O = CTP + L-glutamate + ADP + phosphate + 2 H(+) [RHEA:26426]
  UTP + NH4(+) + ATP = CTP + ADP + phosphate + 2 H(+) [RHEA:16597]
  L-glutamine + H2O = L-glutamate + NH4(+) [RHEA:15889]

Pathway: CTP biosynthesis via de novo pathway (pyrimidine metabolism) in Estrella lausannensis.
